Organism: Desulfoscipio gibsoniae DSM 7213. Proteins placed by automatic annotation (unreviewed entries).

Member: pyridoxal 5'-phosphate synthase (glutamine hydrolyzing) (EC 4.3.3.6). Genes: pdxS (Desgi_0013, R4K8Y4), pdxS (Desgi_3881, R4KIZ6), pdxS (Desgi_2904, R4KL50)
  aldehydo-D-ribose 5-phosphate + D-glyceraldehyde 3-phosphate + L-glutamine = pyridoxal 5'-phosphate + L-glutamate + phosphate + 3 H2O + H(+) [RHEA:31507]
Member: pyridoxal 5'-phosphate synthase (glutamine hydrolyzing) (EC 4.3.3.6); glutaminase (EC 3.5.1.2). Genes: pdxT (Desgi_0014, R4KAQ0)
  aldehydo-D-ribose 5-phosphate + D-glyceraldehyde 3-phosphate + L-glutamine = pyridoxal 5'-phosphate + L-glutamate + phosphate + 3 H2O + H(+) [RHEA:31507]
  L-glutamine + H2O = L-glutamate + NH4(+) [RHEA:15889]

Pathway: pyridoxal 5'-phosphate biosynthesis (cofactor biosynthesis) in Desulfoscipio gibsoniae DSM 7213.
